# Chlorocyclohexane and chlorobenzene degradation - Euzebyella marina
KEGG pathway emar00361
Organism: Euzebyella marina (Prokaryotes > Bacteria > Bacteroidota > Euzebyella)
Genes are placed on KEGG's reference pathway by orthology. The organism may not use every step.
Class: Metabolism > Xenobiotics biodegradation and metabolism

[Reactions]
- 2,5-Dichloro-carboxymethylenebut-2-en-4-olide => 2,5-Dichloro-4-oxohex-2-enedioate. 2,5-Dichloro-carboxymethylenebut-2-en-4-olide + H2O <=> 2,5-Dichloro-4-oxohex-2-enedioate (R06835, EC 3.1.1.45). Catalysed by carboxymethylenebutenolidase: D1013_05805.
- cis-2-Chloro-4-carboxymethylenebut-2-en-1,4-olide => 2-Chloromaleylacetate. cis-2-Chloro-4-carboxymethylenebut-2-en-1,4-olide + H2O <=> 2-Chloromaleylacetate (R05511, EC 3.1.1.45). Catalysed by carboxymethylenebutenolidase: D1013_05805.
- trans-4-Carboxymethylenebut-2-en-4-olide => 2-Maleylacetate. trans-4-Carboxymethylenebut-2-en-4-olide + H2O <=> 2-Maleylacetate (R06838, EC 3.1.1.45). Catalysed by carboxymethylenebutenolidase: D1013_05805.
- cis-4-Carboxymethylenebut-2-en-4-olide => 2-Maleylacetate. cis-4-Carboxymethylenebut-2-en-4-olide + H2O <=> 2-Maleylacetate (R03893, EC 3.1.1.45). Catalysed by carboxymethylenebutenolidase: D1013_05805.
- Protoanemonin => cis-Acetylacrylate. Protoanemonin + H2O <=> cis-Acetylacrylate (R05510, EC 3.1.1.45). Catalysed by carboxymethylenebutenolidase: D1013_05805.
- 2,3,5-Trichlorodienelactone => 2,3,5-Trichloromaleylacetate. 2,3,5-Trichlorodienelactone + H2O <=> 2,3,5-Trichloromaleylacetate (R09136, EC 3.1.1.45). Catalysed by carboxymethylenebutenolidase: D1013_05805.
